Glutamate metabolism in Luteipulveratus mongoliensis MN07 A0370
Subsystem of EMBL GEMs Luteipulveratus mongoliensis MN07 A0370, a genome-scale metabolic model of Luteipulveratus mongoliensis MN07 A0370. It holds 3 reactions and 4 genes.
The model file names no subsystems; reactions are grouped by the subsystem or pathway that their identifiers have in BiGG, VMH, KEGG or MetaCyc, so a group may be only a fragment of its pathway.

1. Glutaminase (GLUN), EC 6.3.5.5
   L-Glutamine + H2O → L-Glutamate + Ammonium  (cytosol)
   Genes: WP_083449791.1

2. Glutamate dehydrogenase  NAD (GLUDxi), EC 1.4.1.4
   L-Glutamate + H2O + NAD+ → 2-Oxoglutarate + H+ + NADH + Ammonium  (cytosol)
   Genes: WP_052591567.1

3. Glutamate synthase (NADPH) (GLUSy), EC 1.4.1.13
   2-Oxoglutarate + L-Glutamine + H+ + NADPH → 2 L-Glutamate + NADP+  (cytosol)
   Genes: WP_052592430.1 and WP_052592431.1